Organism: Deinococcus arenae. Proteins placed by automatic annotation (unreviewed entries).

Sub-pathway: L-alanine and anthranilate from L-kynurenine
Step 1 of 1: kynureninase (EC 3.7.1.3). Genes: kynU (GCM10008956_12210, A0A8H9L8A5)
  3-hydroxy-L-kynurenine + H2O = 3-hydroxyanthranilate + L-alanine + H(+) [RHEA:25143]
  L-kynurenine + H2O = anthranilate + L-alanine + H(+) [RHEA:16813]

Pathway: L-kynurenine degradation (amino-acid degradation) in Deinococcus arenae.
